Butanoate metabolism in Lacinutrix mariniflava AKS432
Subsystem of EMBL GEMs Lacinutrix mariniflava AKS432, a genome-scale metabolic model of Lacinutrix mariniflava AKS432. It holds 3 reactions and 4 genes.
The model file names no subsystems; reactions are grouped by the subsystem or pathway that their identifiers have in BiGG, VMH, KEGG or MetaCyc, so a group may be only a fragment of its pathway.

1. Acetoin dehydrogenase, EC 1.1.1.303
   Nicotinamide adenine dinucleotide + R Acetoin -> H+ + Nicotinamide adenine dinucleotide - reduced + Diacetyl  (cytosol)
   Genes: WP_055448168.1

2. Acetoin dehydrogenase
   Nicotinamide adenine dinucleotide phosphate + R Acetoin -> H+ + Nicotinamide adenine dinucleotide phosphate - reduced + Diacetyl  (cytosol)
   Genes: WP_055448168.1

3. HCO3 equilibration reaction, EC 4.2.1.1
   CO2 + H2O <-> H+ + Bicarbonate  (cytosol)
   Genes: WP_055447148.1 or WP_055447150.1 or WP_055447152.1 (can also be spontaneous)

Genes: WP_055448168.1, WP_055447148.1, WP_055447150.1, WP_055447152.1